Pathway: Aminobenzoate degradation - Salisediminibacterium beveridgei
KEGG pathway bbev00627
Organism: Salisediminibacterium beveridgei (Prokaryotes > Bacteria > Bacilli > Salisediminibacterium)
The steps and any description are KEGG's general ones. This genome's genes are matched to them by orthology.
Class: Metabolism > Xenobiotics biodegradation and metabolism

[Reactions]
Benzoyl phosphate => Benzoate. Benzoyl phosphate + H2O <=> Benzoate + Orthophosphate (R01421, EC 3.6.1.7). Catalysed by acylphosphatase: acyP (BBEV_2353).
Phenol => 4-Hydroxybenzoate. 4-Hydroxybenzoate <=> Phenol + CO2 (R01238, EC 4.1.1.61). Catalysed by flavin prenyltransferase: pad1 (BBEV_2928).
Benzamide => Benzoate. Benzamide + H2O <=> Benzoate + Ammonia (R05590, EC 3.5.1.4). Catalysed by amidase: nylA (BBEV_1588), gatA-1 (BBEV_2156), gatA-3 (BBEV_2698).
